Glycerophospholipid metabolism in Pseudoalteromonas espejiana

Class: Membrane lipid metabolism. Proteins placed by automatic annotation (unreviewed entries).

Member: glycerol-3-phosphate dehydrogenase [NAD(P)(+)] (EC 1.1.1.94); glycerol-3-phosphate dehydrogenase (NAD(+)) (EC 1.1.1.8). Genes: gpsA (PES01_05840, A0A510XRV0)
  sn-glycerol 3-phosphate + NAD(+) = dihydroxyacetone phosphate + NADH + H(+) [RHEA:11092]
  sn-glycerol 3-phosphate + NADP(+) = dihydroxyacetone phosphate + NADPH + H(+) [RHEA:11096]
